Glycine, serine, alanine, and threonine metabolism in Sporichthya polymorpha DSM 43042
Subsystem of EMBL GEMs Sporichthya polymorpha DSM 43042, a genome-scale metabolic model of Sporichthya polymorpha DSM 43042. It holds 3 reactions and 3 genes.
The model file names no subsystems; reactions are grouped by the subsystem or pathway that their identifiers have in BiGG, VMH, KEGG or MetaCyc, so a group may be only a fragment of its pathway.

1. HSDx, EC 1.1.1.3
   L-Homoserine + NAD+ <-> L-Aspartate 4-semialdehyde + H+ + NADH  (cytosol)
   Genes: WP_084671238.1

2. L-allo-Threonine Aldolase, EC 4.1.2.5
   L-Allo-threonine -> Acetaldehyde + Glycine  (cytosol)
   Genes: WP_019876459.1 or WP_019877441.1

3. Threonine aldolase, EC 4.1.2.5
   L-Threonine -> Acetaldehyde + Glycine  (cytosol)
   Genes: WP_019876459.1 or WP_019877441.1

Genes: WP_084671238.1, WP_019876459.1, WP_019877441.1